MapMan bin: Protein biosynthesis > ribosome biogenesis > small ribosomal subunit (SSU) > SSU processome > pre-40S ribosomal subunit nuclear assembly > assembly factor (NOC4)
Species: Selaginella moellendorffii
Database: MapMan bin assignment (PLAZA 5.0)
Identifier: 17.1.3.2.1.13
Parent bin: Protein biosynthesis > ribosome biogenesis > small ribosomal subunit (SSU) > SSU processome > pre-40S ribosomal subunit nuclear assembly

Genes assigned to this bin (1):
- SMO338G0043
